# Photosynthesis > photophosphorylation > photosystem II > repair and reassembly cycle > assembly factor (CYP38)

Organism: Chlamydomonas reinhardtii
Source: MapMan bin assignment (PLAZA 5.0)

Genes assigned to this bin (1):
- CHLRE_03g189800v5 (uncharacterized protein)

Identifier: 1.1.1.4.8
Parent bin: Photosynthesis > photophosphorylation > photosystem II > repair and reassembly cycle
